D-alanine biosynthesis in Ruminococcus bovis

Class: Amino-acid biosynthesis. Proteins placed by automatic annotation (unreviewed entries).

Sub-pathway: D-alanine from L-alanine
Step 1 of 1: alanine racemase (EC 5.1.1.1). Genes: alr (E5Z56_06030, A0A4P8XV46)
  L-alanine = D-alanine [RHEA:20249]
